A KEGG organism pathway
Organism: Stenotrophomonas muris (Prokaryotes > Bacteria > other Gammaproteobacteria > Stenotrophomonas)
Derived from the reference map by orthology, which does not show that the pathway is active here.
Only part of this genome's gene assignments is listed here.

Reactions:
  3-Cyano-L-alanine => gamma-Glutamyl-beta-cyanoalanine. 3-Cyano-L-alanine + L-Glutamate <=> gamma-Glutamyl-beta-cyanoalanine + H2O (R03970, EC 2.3.2.2). Catalysed by gamma-glutamyltranspeptidase / glutathione hydrolase: ggt (ACUVWM_08235), ggt (ACUVWM_17265).
  3-Aminopropiononitrile => gamma-Glutamyl-beta-aminopropiononitrile. 3-Aminopropiononitrile + L-Glutamate <=> gamma-Glutamyl-beta-aminopropiononitrile + H2O (R03971, EC 2.3.2.2). Catalysed by gamma-glutamyltranspeptidase / glutathione hydrolase: ggt.

Name of this pathway: Cyanoamino acid metabolism - Stenotrophomonas muris
KEGG pathway smud00460
Class: Metabolism > Metabolism of other amino acids
